# Protein modification > acetylation > NatA N-terminal acetylase complex

Organism: Zoysia japonica ssp. nagirizaki
Source: MapMan bin assignment (PLAZA 5.0)

Protein modification > acetylation > NatA N-terminal acetylase complex > catalytic component NAA10 (1):
Zjn_sc00004.1.g11060.1.sm.mkhc

Protein modification > acetylation > NatA N-terminal acetylase complex > auxiliary component NAA15 (3):
- Zjn_sc00036.1.g02140.1.sm.mkhc
- Zjn_sc00037.1.g00100.1.sm.mkhc
- Zjn_sc00489.1.g00010.1.sm.mkhc

Identifier: 18.2.1
Parent bin: Protein modification > acetylation
Child terms with annotated genes: Protein modification > acetylation > NatA N-terminal acetylase complex > catalytic component NAA10 (1); Protein modification > acetylation > NatA N-terminal acetylase complex > auxiliary component NAA15 (3)
